Pathway: Ubiquinone and other terpenoid-quinone biosynthesis - Mycobacterium ostraviense
KEGG pathway mot00130
Organism: Mycobacterium ostraviense (Prokaryotes > Bacteria > Actinomycetota > Mycobacterium)
The steps and any description are KEGG's general ones. This genome's genes are matched to them by orthology.
Only part of this genome's gene assignments is listed here.
Class: Metabolism > Metabolism of cofactors and vitamins

Ubiquinone (UQ), also called coenzyme Q, and plastoquinone (PQ) are electron carriers in oxidative phosphorylation and photosynthesis, respectively. The quinoid nucleus of ubiquinone is derived from the shikimate pathway; 4-hydroxybenzoate is directly formed from chorismate in bacteria, while it can be formed from either chorismate or tyrosine in yeast. The following biosynthesis of terpenoid moiety involves reactions of prenylation, decarboxylation, and three hydroxylations alternating with three methylations. The order of these reactions are somewhat different between bacteria and yeast. Phylloquinone (vitamin K1), menaquinone (vitamin K2), and tocopherol (vitamin E) are fat-soluble vitamins. Phylloquinone is a compound present in all photosynthetic plants serving as a cofactor for photosystem I-mediated electron transport. Menaquinone is an obligatory component of the electron-transfer pathway in bacteria.

Reactions
  2,3-Dimethyl-5-phytylquinol <=> gamma-Tocopherol (R07502, EC 5.5.1.24). Catalysed by tocopherol cyclase: LTS72_07270.
  2-Methyl-6-phytylquinol <=> delta-Tocopherol (R07503, EC 5.5.1.24). Catalysed by tocopherol cyclase: LTS72_07270.
  6-Geranylgeranyl-2,3-dimethylbenzene-1,4-diol => gamma-Tocotrienol. gamma-Tocotrienol <=> 6-Geranylgeranyl-2,3-dimethylbenzene-1,4-diol (R10624, EC 5.5.1.24). Catalysed by tocopherol cyclase: LTS72_07270.
  6-Geranylgeranyl-2-methylbenzene-1,4-diol => delta-Tocotrienol. delta-Tocotrienol <=> 6-Geranylgeranyl-2-methylbenzene-1,4-diol (R10623, EC 5.5.1.24). Catalysed by tocopherol cyclase: LTS72_07270.
  Chorismate <=> Isochorismate (R01717, EC 5.4.4.2). Catalysed by isochorismate synthase: LTS72_18580.
  Isochorismate => 2-Succinyl-5-enolpyruvyl-6-hydroxy-3-cyclohexene-1-carboxylate. Isochorismate + 2-Oxoglutarate <=> 2-Succinyl-5-enolpyruvyl-6-hydroxy-3-cyclohexene-1-carboxylate + CO2 (R08165, EC 2.2.1.9). Catalysed by 2-succinyl-5-enolpyruvyl-6-hydroxy-3-cyclohexene-1-carboxylate synthase: menD (LTS72_21480).
  2-Succinylbenzoate => 2-Succinylbenzoyl-CoA. ATP + 2-Succinylbenzoate + CoA <=> AMP + Diphosphate + 2-Succinylbenzoyl-CoA (R04030, EC 6.2.1.26). Catalysed by o-succinylbenzoate---CoA ligase: menE (LTS72_21540).
  2-Succinylbenzoyl-CoA <=> 1,4-Dihydroxy-2-naphthoyl-CoA. 2-Succinylbenzoyl-CoA <=> 1,4-Dihydroxy-2-naphthoyl-CoA + H2O (R07263, EC 4.1.3.36). Catalysed by naphthoate synthase: LTS72_21510.
  1,4-Dihydroxy-2-naphthoyl-CoA => 1,4-Dihydroxy-2-naphthoate. 1,4-Dihydroxy-2-naphthoyl-CoA + H2O <=> 1,4-Dihydroxy-2-naphthoate + CoA (R07262, EC 3.1.2.28). Catalysed by 1,4-dihydroxy-2-naphthoyl-CoA hydrolase: LTS72_10625.
  Chorismate <=> 4-Hydroxybenzoate. 4-Hydroxybenzoate + Pyruvate <=> Chorismate (R01302, EC 4.1.3.40). Catalysed by chorismate lyase: LTS72_16055.
  Phylloquinone => Phylloquinol. Phylloquinone + NADH + H+ <=> Phylloquinol + NAD+ (R03816, EC 1.6.5.2). Catalysed by NAD(P)H dehydrogenase (quinone): wrbA (LTS72_16585).
  Menaquinone => Menaquinol. Menaquinone + H+ + NADH <=> Menaquinol + NAD+ (R02964, EC 1.6.5.2). Catalysed by NAD(P)H dehydrogenase (quinone): wrbA.
